C5-Branched dibasic acid metabolism - Campylobacter hominis
KEGG pathway cha00660
Organism: Campylobacter hominis (Prokaryotes > Bacteria > Campylobacterota > Campylobacter)
The steps and any description are KEGG's general ones. This genome's genes are matched to them by orthology.
Class: Metabolism > Carbohydrate metabolism

Isoleucine biosynthesis, pyruvate => 2-oxobutanoate (module M00535, partly present)
(1) Pyruvate => (R)-2-Methylmalate. Reaction R07399. No gene is listed for this step.
(2) (R)-2-Methylmalate <=> 2-Methylmaleate. (R)-2-Methylmalate <=> 2-Methylmaleate + H2O (R03896, EC 4.2.1.35). Catalysed by 3-isopropylmalate/(R)-2-methylmalate dehydratase large subunit: leuC (CHAB381_0124); 3-isopropylmalate/(R)-2-methylmalate dehydratase small subunit: CHAB381_1265.
(3) 2-Methylmaleate <=> D-erythro-3-Methylmalate. 2-Methylmaleate + H2O <=> D-erythro-3-Methylmalate (R03898, EC 4.2.1.35). Catalysed by 3-isopropylmalate/(R)-2-methylmalate dehydratase large subunit: leuC; 3-isopropylmalate/(R)-2-methylmalate dehydratase small subunit: CHAB381_1265.
(4) D-erythro-3-Methylmalate <=> 2-Oxobutanoate. 2-Oxobutanoate + CO2 + NADH + H+ <=> D-erythro-3-Methylmalate + NAD+ (R00994, EC 1.1.1.85). Catalysed by 3-isopropylmalate dehydrogenase: leuB (CHAB381_1264).

Further reactions
Pyruvate => (S)-2-Acetolactate. (S)-2-Acetolactate + CO2 <=> 2 Pyruvate (R00226, EC 2.2.1.6). Catalysed by acetolactate synthase I/II/III large subunit: ilvB (CHAB381_1165); acetolactate synthase I/III small subunit: ilvN (CHAB381_1166).
Itaconate <=> Itaconyl-CoA. ATP + Itaconate + CoA <=> ADP + Orthophosphate + Itaconyl-CoA (R02404, EC 6.2.1.5). Catalysed by succinyl-CoA synthetase alpha subunit: sucD (CHAB381_1138); succinyl-CoA synthetase beta subunit: CHAB381_1137.
